CMP-3-deoxy-D-manno-octulosonate biosynthesis in Halobacteroides halobius DSM 5150

Class: Nucleotide-sugar biosynthesis. Proteins placed by automatic annotation (unreviewed entries).

Sub-pathway: CMP-3-deoxy-D-manno-octulosonate from 3-deoxy-D-manno-octulosonate and CTP
Step 1 of 1: 3-deoxy-manno-octulosonate cytidylyltransferase (EC 2.7.7.38). Genes: kdsB (Halha_2419, L0KE06)
  3-deoxy-alpha-D-manno-oct-2-ulosonate + CTP = CMP-3-deoxy-beta-D-manno-octulosonate + diphosphate [RHEA:23448]
